Receptor: IL22RA2
Organism: Sus scrofa

Ligands in cell-cell communication lists:
1. IL22: listed by ConnectomeDB2025; inferred from the human pair; PMID 11481447